Organism: Streptomyces olivoverticillatus. Proteins placed by automatic annotation (unreviewed entries).

Other members. Genes: FHS39_003343 (A0A7W7LPZ0), FHS39_003352 (A0A7W7PMB0), FHS39_004836 (A0A7W7PMV5)

Pathway: mycobactin biosynthesis (siderophore biosynthesis) in Streptomyces olivoverticillatus.
